Tetrahydrofolate interconversion in Robbsia andropogonis

Class: One-carbon metabolism. Proteins placed by automatic annotation (unreviewed entries).

Member: glycine hydroxymethyltransferase (EC 2.1.2.1). Genes: glyA (WM40_09660, A0A0F5K2X5)
  (6R)-5,10-methylene-5,6,7,8-tetrahydrofolate + glycine + H2O = (6S)-5,6,7,8-tetrahydrofolate + L-serine [RHEA:15481]
Member: methylenetetrahydrofolate reductase (NADH) (EC 1.5.1.54); methylenetetrahydrofolate reductase [NAD(P)H] (EC 1.5.1.20). Genes: WM40_03855 (A0A0F5K398)
  (6S)-5-methyl-5,6,7,8-tetrahydrofolate + NAD(+) = (6R)-5,10-methylene-5,6,7,8-tetrahydrofolate + NADH + H(+) [RHEA:19821]
Member: methylenetetrahydrofolate dehydrogenase (NADP(+)) (EC 1.5.1.5); methenyltetrahydrofolate cyclohydrolase (EC 3.5.4.9). Genes: folD (WM40_26320, A0A0F5JSZ9)
  (6R)-5,10-methylene-5,6,7,8-tetrahydrofolate + NADP(+) = (6R)-5,10-methenyltetrahydrofolate + NADPH [RHEA:22812]
  (6R)-5,10-methenyltetrahydrofolate + H2O = (6R)-10-formyltetrahydrofolate + H(+) [RHEA:23700]
